Protein biosynthesis > ribosome biogenesis > large ribosomal subunit (LSU) > LSU proteome > component RPL34
Brassica napus, MapMan bin assignment (PLAZA 5.0)

Identifier: 17.1.2.1.34
Parent bin: Protein biosynthesis > ribosome biogenesis > large ribosomal subunit (LSU) > LSU proteome

Genes assigned to this bin (10):
- C09p04060
- A02p16020
- A07p35990
- A08p27620
- C02p26600
- C06p43400
- C08p22710
- C06p36820
- A07p31480
- A09p03840
